One subsystem of EMBL GEMs Halobacillus halophilus DSM 2266 type strain DSM 2266, a genome-scale metabolic model of Halobacillus halophilus DSM 2266 type strain DSM 2266: 87 reactions and 92 genes.
The model file names no subsystems; reactions are grouped by the subsystem or pathway that their identifiers have in BiGG, VMH, KEGG or MetaCyc, so a group may be only a fragment of its pathway.

1. 3  AMP transport inout via proton symport
   3'-AMP [extracellular space] + H+ [extracellular space] <-> H+ [cytosol] + 3'-AMP [cytosol]

2. 3  CMP transport in via proton symport
   3'-cmp [extracellular space] + H+ [extracellular space] <-> H+ [cytosol] + 3'-cmp [cytosol]

3. Guanosine 3  phsophate transport inout via proton symport
   3'-GMP [extracellular space] + H+ [extracellular space] <-> H+ [cytosol] + 3'-GMP [cytosol]

4. 3  UMP transport in via proton symport
   3'-UMP [extracellular space] + H+ [extracellular space] <-> H+ [cytosol] + 3'-UMP [cytosol]

5. 5 Methylthio D ribose transport inout via proton symport
   5-Methylthio-D-ribose [extracellular space] + H+ [extracellular space] <-> 5-Methylthio-D-ribose [cytosol] + H+ [cytosol]

6. L arabinitol transport via passive diffusion
   L Arabinitol [extracellular space] <-> L Arabinitol [cytosol]

7. N-Acetyl-D-glucosamine transport via PEP:Pyr PTS
   Phosphoenolpyruvate [cytosol] + N-Acetyl-D-glucosamine [extracellular space] -> N-Acetyl-D-glucosamine 6-phosphate [cytosol] + Pyruvate [cytosol]
   Genes: WP_014641989.1 and WP_014644227.1 and WP_014644228.1

8. Adenosine transport in via proton symport
   Adenosine [extracellular space] + H+ [extracellular space] -> Adenosine [cytosol] + H+ [cytosol]
   Genes: WP_014642370.1

9. Agmatine/putrescine antiporter (periplasm)
   Putrescine [cytosol] + Agmatine [periplasm] <-> Agmatine [cytosol] + Putrescine [periplasm]
   Genes: WP_014643673.1

10. L-arabinose transport via ABC system, EC 3.6.3.17
   ATP [cytosol] + H2O [cytosol] + L-Arabinose [extracellular space] -> ADP [cytosol] + L-Arabinose [cytosol] + H+ [cytosol] + Phosphate [cytosol]
   Genes: WP_014644762.1 or (WP_014644760.1 and WP_014644761.1 and WP_014644762.1)

11. Calcium efflux  via ABC system, EC 3.6.3, 3.6.3.8
   ATP [cytosol] + Calcium [cytosol] + H2O [cytosol] -> ADP [cytosol] + H+ [cytosol] + Phosphate [cytosol] + Calcium [extracellular space]
   Genes: WP_014642667.1

12. Cadmium transport out via ABC system, EC 3.6.3.46
   ATP [cytosol] + Cadmium [cytosol] + H2O [cytosol] -> ADP [cytosol] + H+ [cytosol] + Phosphate [cytosol] + Cadmium [extracellular space]
   Genes: WP_014642115.1

13. Cadminum transport out via antiport
   Cadmium [cytosol] + H+ [extracellular space] + Potassium [extracellular space] -> H+ [cytosol] + Potassium [cytosol] + Cadmium [extracellular space]
   Genes: WP_014641607.1

14. Choline transport via ABC system
   ATP [cytosol] + H2O [cytosol] + Choline [extracellular space] -> ADP [cytosol] + Choline [cytosol] + H+ [cytosol] + Phosphate [cytosol]
   Genes: WP_014643393.1 and WP_014643394.1

15. Cobalt transport via ABC system
   ATP [cytosol] + H2O [cytosol] + Co2+ [extracellular space] -> ADP [cytosol] + Co2+ [cytosol] + H+ [cytosol] + Phosphate [cytosol]
   Genes: WP_014641449.1 and WP_014641450.1 and WP_014641451.1

16. L-carnitine transport via ABC system
   ATP [cytosol] + H2O [cytosol] + L-Carnitine [extracellular space] -> ADP [cytosol] + L-Carnitine [cytosol] + H+ [cytosol] + Phosphate [cytosol]
   Genes: WP_014643393.1 and WP_014643394.1

17. Cytosine transport in via proton symport
   Cytosine [extracellular space] + H+ [extracellular space] -> Cytosine [cytosol] + H+ [cytosol]
   Genes: WP_014644017.1

18. Copper export via ATPase, EC 3.6.3.4
   ATP [cytosol] + Cu2+ [cytosol] + H2O [cytosol] -> ADP [cytosol] + H+ [cytosol] + Phosphate [cytosol] + Cu2+ [extracellular space]
   Genes: WP_014643177.1 or WP_014643179.1

19. Cytidine transport in via proton symport
   Cytidine [extracellular space] + H+ [extracellular space] -> Cytidine [cytosol] + H+ [cytosol]
   Genes: WP_014642370.1

20. D-alanine transport via proton symport
   D-Alanine [extracellular space] + H+ [extracellular space] <-> D-Alanine [cytosol] + H+ [cytosol]
   Genes: WP_014641506.1 or WP_014642111.1 or WP_051005651.1

21. Dodecanoate transport via proton symport
   Dodecanoate (n-C12:0) [periplasm] + H+ [periplasm] -> Dodecanoate (n-C12:0) [cytosol] + H+ [cytosol]

22. Dextrin transport in via proton symport
   H+ [extracellular space] + Dextrin [extracellular space] -> H+ [cytosol] + Dextrin [cytosol]

23. Dipeptide transport via ABC system  cgly
   ATP [cytosol] + H2O [cytosol] + Cys-Gly [extracellular space] -> ADP [cytosol] + Cys-Gly [cytosol] + H+ [cytosol] + Phosphate [cytosol]
   Genes: WP_014642553.1 and WP_014642554.1 and WP_014642555.1 and WP_014642556.1

24. D-serine transport via proton symport
   H+ [extracellular space] + D-Serine [extracellular space] <-> H+ [cytosol] + D-Serine [cytosol]
   Genes: WP_014642111.1

25. Ethanolamine transport inout via proton symport
   Ethanolamine [extracellular space] + H+ [extracellular space] -> Ethanolamine [cytosol] + H+ [cytosol]
   Genes: WP_014642048.1

26. Iron (II) transport via ABC system
   ATP [cytosol] + H2O [cytosol] + Fe2+ [extracellular space] -> ADP [cytosol] + Fe2+ [cytosol] + H+ [cytosol] + Phosphate [cytosol]
   Genes: WP_014643888.1 or WP_014645362.1

27. Iron  III  dicitrate transport via ABC system
   ATP [cytosol] + H2O [cytosol] + 2 Citrate [extracellular space] + Fe3+ [extracellular space] -> ADP [cytosol] + 2 Citrate [cytosol] + Fe3+ [cytosol] + H+ [cytosol] + Phosphate [cytosol]
   Genes: WP_014643191.1 and WP_014643192.1 and WP_014643193.1

28. D-fructose transport via PEP:Pyr PTS
   Phosphoenolpyruvate [cytosol] + D-Fructose [extracellular space] -> D-Fructose 1-phosphate [cytosol] + Pyruvate [cytosol]
   Genes: WP_014644226.1 or (WP_014644226.1 and WP_014644227.1 and WP_014644228.1)

29. Fumarate reversible transport via symport
   Fumarate [extracellular space] + H+ [extracellular space] <-> Fumarate [cytosol] + H+ [cytosol]
   Genes: WP_014641587.1

30. D gluconate transport via proton symport
   H+ [extracellular space] + D Gluconate [extracellular space] -> H+ [cytosol] + D Gluconate [cytosol]
   Genes: WP_014641781.1

31. D-glucose transport via PEP:Pyr PTS
   Phosphoenolpyruvate [cytosol] + D-Glucose [extracellular space] -> D-Glucose 6-phosphate [cytosol] + Pyruvate [cytosol]
   Genes: WP_014642311.1 and WP_014644227.1 and WP_014644228.1

32. L-glutamine transport via ABC system, EC 3.6.3.21
   ATP [cytosol] + H2O [cytosol] + L-Glutamine [extracellular space] -> ADP [cytosol] + L-Glutamine [cytosol] + H+ [cytosol] + Phosphate [cytosol]
   Genes: WP_014641838.1 and WP_014641839.1 and WP_014641840.1

33. L-glutamate transport via ABC system, EC 3.6.3.21
   ATP [cytosol] + H2O [cytosol] + L-Glutamate [extracellular space] -> ADP [cytosol] + L-Glutamate [cytosol] + H+ [cytosol] + Phosphate [cytosol]
   Genes: WP_014643917.1 and WP_014643918.1

34. L glutamate transport via proton symport  reversible
   L-Glutamate [extracellular space] + H+ [extracellular space] <-> L-Glutamate [cytosol] + H+ [cytosol]
   Genes: WP_014641587.1

35. Glucan transport via ATP transporter
   ATP [cytosol] + H2O [cytosol] + Beta-1,3/1,4-glucan (Barley, n=6, Glc beta1->3,4 Glc) [extracellular space] -> ADP [cytosol] + H+ [cytosol] + Phosphate [cytosol] + Beta-1,3/1,4-glucan (Barley, n=6, Glc beta1->3,4 Glc) [cytosol]

36. Glucan transport via ATP transporter
   ATP [cytosol] + H2O [cytosol] + Beta-1,3/1,4-glucan (Barley, n=4, Glc beta1->3,4 Glc) [extracellular space] -> ADP [cytosol] + H+ [cytosol] + Phosphate [cytosol] + Beta-1,3/1,4-glucan (Barley, n=4, Glc beta1->3,4 Glc) [cytosol]

37. Na+/glutamate symport
   L-Glutamate [extracellular space] + Sodium [extracellular space] -> L-Glutamate [cytosol] + Sodium [cytosol]
   Genes: WP_014641587.1

38. Glycine betaine transport via ABC system
   ATP [cytosol] + H2O [cytosol] + Glycine betaine [extracellular space] -> ADP [cytosol] + Glycine betaine [cytosol] + H+ [cytosol] + Phosphate [cytosol]
   Genes: (WP_014643393.1 and WP_014643394.1) or (WP_014641725.1 and WP_014642463.1 and WP_014643751.1) or (WP_014642462.1 and WP_014642463.1 and WP_014642464.1)

39. Glycine betaine transport via proton symport, reversible
   Glycine betaine [extracellular space] + H+ [extracellular space] <-> Glycine betaine [cytosol] + H+ [cytosol]
   Genes: WP_014641630.1 or WP_014641634.1 or WP_014642006.1

40. Glycerol transport via uniport (facilitated diffusion)
   Glycerol [extracellular space] -> Glycerol [cytosol]
   Genes: WP_014644218.1

41. Hexadecanoate transport via proton symport
   H+ [periplasm] + Hexadecanoate (n-C16:0) [periplasm] -> H+ [cytosol] + Hexadecanoate (n-C16:0) [cytosol]
   Genes: WP_014642112.1

42. Mercury transport
   Hg2+ [extracellular space] <-> Hg2+ [cytosol]
   Genes: WP_041601737.1

43. L histidine reversible transport via proton symport
   H+ [extracellular space] + L-Histidine [extracellular space] <-> H+ [cytosol] + L-Histidine [cytosol]
   Genes: WP_014643673.1

44. L isoleucine reversible transport via proton symport
   H+ [extracellular space] + L-Isoleucine [extracellular space] <-> H+ [cytosol] + L-Isoleucine [cytosol]
   Genes: WP_014644979.1

45. Potassium transport via uniport (facilitated diffusion)
   Potassium [extracellular space] -> Potassium [cytosol]
   Genes: WP_014644112.1

46. Lactose transport via PEP:Pyr PTS
   Phosphoenolpyruvate [cytosol] + Lactose [extracellular space] -> Pyruvate [cytosol] + Lactose-6-phosphate [cytosol]

47. L leucine reversible transport via proton symport
   H+ [extracellular space] + L-Leucine [extracellular space] <-> H+ [cytosol] + L-Leucine [cytosol]
   Genes: WP_014644979.1

48. Malate HNa lactate antiporter
   L-Lactate [cytosol] + Sodium [cytosol] + 2 H+ [extracellular space] + L-Malate [extracellular space] -> 2 H+ [cytosol] + L-Malate [cytosol] + L-Lactate [extracellular space] + Sodium [extracellular space]
   Genes: WP_087946128.1

49. L malate reversible transport via proton symport
   H+ [extracellular space] + L-Malate [extracellular space] <-> H+ [cytosol] + L-Malate [cytosol]
   Genes: WP_014641587.1

50. Malate transport via diffusion (periplasm to cytosol)
   H+ [periplasm] + L-Malate [periplasm] <-> H+ [cytosol] + L-Malate [cytosol]

51. Maltose transport via ABC system, EC 3.6.3.19
   ATP [cytosol] + H2O [cytosol] + Maltose [extracellular space] -> ADP [cytosol] + H+ [cytosol] + Maltose [cytosol] + Phosphate [cytosol]
   Genes: (WP_014644344.1 and WP_014644345.1 and WP_014644346.1) or (WP_014644782.1 and WP_014644783.1 and WP_014644784.1)

52. MALTHPabc
   ATP [cytosol] + H2O [cytosol] + Maltoheptaose [extracellular space] -> ADP [cytosol] + H+ [cytosol] + Maltoheptaose [cytosol] + Phosphate [cytosol]

53. Maltose transport via PEP:Pyr PTS
   Phosphoenolpyruvate [cytosol] + Maltose [extracellular space] -> Maltose 6'-phosphate [cytosol] + Pyruvate [cytosol]

54. L-methionine transport via ABC system
   ATP [cytosol] + H2O [cytosol] + L-Methionine [extracellular space] -> ADP [cytosol] + H+ [cytosol] + L-Methionine [cytosol] + Phosphate [cytosol]
   Genes: (WP_014643620.1 and WP_014645161.1 and WP_014645162.1) or (WP_014644165.1 and WP_014644166.1 and WP_014644167.1)

55. L methionine S oxide transport via ABC system
   ATP [cytosol] + H2O [cytosol] + L Methionine S oxide [extracellular space] -> ADP [cytosol] + H+ [cytosol] + Phosphate [cytosol] + L Methionine S oxide [cytosol]
   Genes: WP_014644165.1 and WP_014644166.1 and WP_014644167.1

56. L methionine R oxide transport via ABC system
   ATP [cytosol] + H2O [cytosol] + L methionine R oxide [extracellular space] -> ADP [cytosol] + H+ [cytosol] + Phosphate [cytosol] + L methionine R oxide [cytosol]
   Genes: WP_014644165.1 and WP_014644166.1 and WP_014644167.1

57. Magnesium transport in/out via permease (no H+)
   Magnesium [extracellular space] -> Magnesium [cytosol]
   Genes: WP_014642579.1 or WP_014642988.1

58. Manganese transport via ABC system, EC 3.6.3.35
   ATP [cytosol] + H2O [cytosol] + Mn2+ [extracellular space] -> ADP [cytosol] + H+ [cytosol] + Mn2+ [cytosol] + Phosphate [cytosol]
   Genes: WP_014642711.1 or (WP_014642118.1 and WP_014642119.1)

59. Mannitol transport via PEP:Pyr PTS
   Phosphoenolpyruvate [cytosol] + D-Mannitol [extracellular space] -> D-Mannitol 1-phosphate [cytosol] + Pyruvate [cytosol]
   Genes: WP_014642151.1 and WP_014644227.1 and WP_014644228.1

60. Manganese transport in via proton symport
   H+ [extracellular space] + Mn2+ [extracellular space] -> H+ [cytosol] + Mn2+ [cytosol]
   Genes: WP_014641854.1

61. Sodium proton antiporter (H:NA is 2)
   Sodium [cytosol] + 2 H+ [extracellular space] -> 2 H+ [cytosol] + Sodium [extracellular space]
   Genes: WP_014642133.1

62. Ammonia ireversible transport (periplasm)
   H+ [periplasm] + Ammonium [periplasm] -> H+ [cytosol] + Ammonium [cytosol]
   Genes: WP_014641758.1

63. Nickel transport via ABC system, EC 3.6.3.24
   ATP [cytosol] + H2O [cytosol] + Nickel [extracellular space] -> ADP [cytosol] + H+ [cytosol] + Nickel [cytosol] + Phosphate [cytosol]

64. Nitrate transport in via proton symport
   Nitrate [cytosol] + H+ [extracellular space] -> H+ [cytosol] + Nitrate [extracellular space]

65. Octadecanoate transport via proton symport
   H+ [periplasm] + Octadecanoate (n-C18:0) [periplasm] -> H+ [cytosol] + Octadecanoate (n-C18:0) [cytosol]

66. Octadecenoate transport via proton symport
   H+ [periplasm] + Octadecenoate (n-C18:1) [periplasm] -> H+ [cytosol] + Octadecenoate (n-C18:1) [cytosol]

67. Pdima translocase
   Phthiocerol dimycocerosate A (Mtb) [cytosol] -> Phthiocerol dimycocerosate A (Mtb) [extracellular space]

68. L phenylalanine reversible transport via proton symport
   H+ [extracellular space] + L-Phenylalanine [extracellular space] <-> H+ [cytosol] + L-Phenylalanine [cytosol]
   Genes: WP_014643673.1

69. Phosphate transport via ABC system, EC 3.6.3.27
   ATP [cytosol] + H2O [cytosol] + Phosphate [extracellular space] -> ADP [cytosol] + H+ [cytosol] + 2 Phosphate [cytosol]
   Genes: WP_014643751.1 or (WP_014643764.1 and WP_014643765.1 and WP_014643766.1 and WP_014643767.1)

70. Phosphate transport in/out via three Na+ symporter
   3 Sodium [extracellular space] + Phosphate [extracellular space] -> 3 Sodium [cytosol] + Phosphate [cytosol]
   Genes: WP_014643771.1

71. L-proline transport via ABC system
   ATP [cytosol] + H2O [cytosol] + L-Proline [extracellular space] -> ADP [cytosol] + H+ [cytosol] + Phosphate [cytosol] + L-Proline [cytosol]
   Genes: (WP_014643393.1 and WP_014643394.1) or (WP_014641725.1 and WP_014642463.1 and WP_014643751.1)

72. Raffinose transport in via proton symport
   H+ [extracellular space] + Raffinose [extracellular space] -> H+ [cytosol] + Raffinose [cytosol]

73. Riboflavin transport in via proton symport
   H+ [extracellular space] + Riboflavin [extracellular space] -> H+ [cytosol] + Riboflavin [cytosol]
   Genes: WP_014642808.1

74. Sulfate transport in via proton symport
   H+ [extracellular space] + Sulfate [extracellular space] -> H+ [cytosol] + Sulfate [cytosol]
   Genes: WP_014641961.1 or WP_014642415.1 or WP_014642669.1

75. Spermidine transport in via proton symport
   H+ [periplasm] + Spermidine [periplasm] -> H+ [cytosol] + Spermidine [cytosol]

76. Sulfur diffusion
   Sulfur [extracellular space] <-> Sulfur [cytosol]
   Genes: none (spontaneous)

77. Sucrose transport via PEP:Pyr PTS
   Phosphoenolpyruvate [cytosol] + Sucrose [extracellular space] -> Pyruvate [cytosol] + Sucrose 6-phosphate [cytosol]
   Genes: WP_014642507.1 or (WP_014644227.1 and WP_014644228.1 and WP_014644721.1)

78. Thymidine transport in via proton symport
   H+ [extracellular space] + Thymidine [extracellular space] -> H+ [cytosol] + Thymidine [cytosol]
   Genes: WP_014642370.1

79. Trehalose transport via PEP:Pyr PTS, EC 2.7.1.69
   Phosphoenolpyruvate [cytosol] + Trehalose [extracellular space] -> Pyruvate [cytosol] + Alpha,alpha'-Trehalose 6-phosphate [cytosol]
   Genes: WP_014644227.1 and WP_014644228.1 and WP_014645058.1

80. L tryptophan reversible transport via proton symport
   H+ [extracellular space] + L-Tryptophan [extracellular space] <-> H+ [cytosol] + L-Tryptophan [cytosol]
   Genes: WP_014642466.1 or WP_014643673.1

81. L tyrosine reversible transport via proton symport
   H+ [extracellular space] + L-Tyrosine [extracellular space] <-> H+ [cytosol] + L-Tyrosine [cytosol]
   Genes: WP_014643673.1

82. Uracil transport in via proton symport
   H+ [extracellular space] + Uracil [extracellular space] -> H+ [cytosol] + Uracil [cytosol]
   Genes: WP_014643136.1

83. L valine reversible transport via proton symport
   H+ [extracellular space] + L-Valine [extracellular space] <-> H+ [cytosol] + L-Valine [cytosol]
   Genes: WP_014644979.1

84. Xanthine transport in via proton symport
   H+ [extracellular space] + Xanthine [extracellular space] -> H+ [cytosol] + Xanthine [cytosol]
   Genes: WP_014641325.1

85. D-xylose transport in via proton symport
   H+ [extracellular space] + D-Xylose [extracellular space] -> H+ [cytosol] + D-Xylose [cytosol]
   Genes: WP_014643164.1

86. Zinc transport out via antiport
   Zinc [cytosol] + H+ [extracellular space] + Potassium [extracellular space] -> H+ [cytosol] + Potassium [cytosol] + Zinc [extracellular space]
   Genes: WP_014641607.1

87. Zinc transport via ABC system, EC 3.6.3.5
   ATP [cytosol] + H2O [cytosol] + Zinc [extracellular space] -> ADP [cytosol] + H+ [cytosol] + Phosphate [cytosol] + Zinc [cytosol]
   Genes: WP_014642711.1 or (WP_014642118.1 and WP_014642119.1)

Subsystem: Transport